Nutrient uptake > metal homeostasis > reduction-based strategy uptake > metal ion-chelate reductase (FRO)
Anthoceros agrestis, MapMan bin assignment (PLAZA 5.0)

Identifier: 25.4.1.1
Parent bin: Nutrient uptake > metal homeostasis > reduction-based strategy uptake

Genes assigned to this bin (7):
AagrBONN_evm.TU.Sc2ySwM_117.2053 AagrBONN_evm.TU.Sc2ySwM_368.2683 AagrBONN_evm.TU.Sc2ySwM_228.5044 AagrBONN_evm.TU.Sc2ySwM_344.3655 AagrBONN_evm.TU.Sc2ySwM_117.349 AagrBONN_evm.TU.Sc2ySwM_117.2054 AagrBONN_evm.TU.Sc2ySwM_117.350
